FAD biosynthesis in Psychrobacter nivimaris

Class: Cofactor biosynthesis. Proteins placed by automatic annotation (unreviewed entries).

Sub-pathway: FAD from FMN
Step 1 of 1: FAD synthase (EC 2.7.7.2); riboflavin kinase (EC 2.7.1.26). Genes: FQV37_913 (A0A6N7BXV1)
  FMN + ATP + H(+) = FAD + diphosphate [RHEA:17237]
  riboflavin + ATP = FMN + ADP + H(+) [RHEA:14357]
